Tetrahydrofolate biosynthesis in Mannheimia granulomatis

Class: Cofactor biosynthesis. Proteins placed by automatic annotation (unreviewed entries).

Sub-pathway: 2-amino-4-hydroxy-6-hydroxymethyl-7,8-dihydropteridine diphosphate from 7,8-dihydroneopterin triphosphate
Step 3 of 4: dihydroneopterin aldolase (EC 4.1.2.25); 7,8-dihydroneopterin epimerase (EC 5.1.99.8). Genes: folB (AK33_10165, A0A011P4Z7)
  7,8-dihydroneopterin = 6-hydroxymethyl-7,8-dihydropterin + glycolaldehyde [RHEA:10540]
  7,8-dihydroneopterin = 7,8-dihydromonapterin [RHEA:45328]

Sub-pathway: 7,8-dihydrofolate from 2-amino-4-hydroxy-6-hydroxymethyl-7,8-dihydropteridine diphosphate and 4-aminobenzoate
Step 1 of 2: dihydropteroate synthase (EC 2.5.1.15). Genes: folP (AK33_06150, A0A011LYI5)
  (7,8-dihydropterin-6-yl)methyl diphosphate + 4-aminobenzoate = 7,8-dihydropteroate + diphosphate [RHEA:19949]
Step 2 of 2: tetrahydrofolate synthase (EC 6.3.2.17); dihydrofolate synthase (EC 6.3.2.12). Genes: AK33_07370 (A0A011LXL8)
  (6S)-5,6,7,8-tetrahydrofolyl-(gamma-L-Glu)(n) + L-glutamate + ATP = (6S)-5,6,7,8-tetrahydrofolyl-(gamma-L-Glu)(n+1) + ADP + phosphate + H(+) [RHEA:10580]
  7,8-dihydropteroate + L-glutamate + ATP = 7,8-dihydrofolate + ADP + phosphate + H(+) [RHEA:23584]
  (6R)-5,10-methylenetetrahydrofolyl-(gamma-L-Glu)(n) + L-glutamate + ATP = (6R)-5,10-methylenetetrahydrofolyl-(gamma-L-Glu)(n+1) + ADP + phosphate + H(+) [RHEA:51912]
  10-formyltetrahydrofolyl-(gamma-L-Glu)(n) + L-glutamate + ATP = 10-formyltetrahydrofolyl-(gamma-L-Glu)(n+1) + ADP + phosphate + H(+) [RHEA:51904]

Sub-pathway: 5,6,7,8-tetrahydrofolate from 7,8-dihydrofolate
Step 1 of 1: dihydrofolate reductase (EC 1.5.1.3). Genes: AK33_08280 (A0A011LY16)
  (6S)-5,6,7,8-tetrahydrofolate + NADP(+) = 7,8-dihydrofolate + NADPH + H(+) [RHEA:15009]

Not placed at a step:
Other members. Genes: AK33_04910 (A0A011MJA9)
